Glycolysis in Pandoraea pnomenusa 3kgm

Genome GCF_000590495.2 (Betaproteobacteria); 10 of 18 orthologous groups present.

- Glk, Glucokinase (COG0837; EC 2.7.1.2): U875_RS17700 (WP_023873340.1, 624 aa)
  D-glucose + ATP = D-glucose 6-phosphate + ADP + H(+)
- Pgi, Glucose-6-phosphate isomerase (COG0166; EC 5.3.1.9): U875_RS10210 (WP_023595746.1, 552 aa)
  alpha-D-glucose 6-phosphate = beta-D-fructose 6-phosphate
- RbsK, 6-phosphofructokinase, ribokinase family (COG0524; EC 2.7.1.11): U875_RS02100 (WP_023594160.1, 311 aa), U875_RS09820 (WP_023595674.1, 320 aa), U875_RS17955 (WP_023597276.1, 312 aa)
  beta-D-fructose 6-phosphate + ATP = beta-D-fructose 1,6-bisphosphate + ADP + H(+)
- Fba, Fructose bisphosphate aldolase, class II (COG0191; EC 4.1.2.13): U875_RS05840 (WP_023594887.1, 354 aa)
  beta-D-fructose 1,6-bisphosphate = D-glyceraldehyde 3-phosphate + dihydroxyacetone phosphate
- TpiA, Triosephosphate isomerase (COG0149; EC 5.3.1.1): U875_RS14755 (WP_031627316.1, 255 aa)
  D-glyceraldehyde 3-phosphate = dihydroxyacetone phosphate
- GapA, Glyceraldehyde-3-phosphate dehydrogenase (COG0057; EC 1.2.1.12): U875_RS02255 (WP_023594191.1, 336 aa)
  D-glyceraldehyde 3-phosphate + phosphate + NAD(+) = (2R)-3-phospho-glyceroyl phosphate + NADH + H(+)
- Pgk, 3-phosphoglycerate kinase (COG0126; EC 2.7.2.3): U875_RS05830 (WP_023594885.1, 401 aa)
  (2R)-3-phosphoglycerate + ATP = (2R)-3-phospho-glyceroyl phosphate + ADP
- GpmA, Phosphoglycerate mutase, BPG-dependent (COG0588; EC 5.4.2.11): U875_RS20755 (WP_023597822.1, 248 aa)
  (2R)-2-phosphoglycerate = (2R)-3-phosphoglycerate
- Eno, Enolase (COG0148; EC 4.2.1.11): U875_RS14875 (WP_023596672.1, 427 aa)
  (2R)-2-phosphoglycerate = phosphoenolpyruvate + H2O
- PykF, Pyruvate kinase (COG0469; EC 2.7.1.40): U875_RS05835 (WP_023594886.1, 477 aa)
  pyruvate + ATP = phosphoenolpyruvate + ADP + H(+)
Not found in this genome: Hxk (COG5026), OxdD (COG2140), PfkA (COG0205), Pfk2 (COG4809), Fba1 (COG3588), FbaB (COG1830), GpmI (COG0696), ApgM (COG3635)
